MapMan bin: RNA processing > organelle machinery > pre-mRNA splicing > plastidial RNA splicing > splicing factor (CFM3)
Species: Secale cereale
Database: MapMan bin assignment (PLAZA 5.0)
Identifier: 16.11.4.1.3
Parent bin: RNA processing > organelle machinery > pre-mRNA splicing > plastidial RNA splicing

Genes assigned to this bin (1):
- GWHGASIY018513
